A KEGG organism pathway
Organism: Sellimonas caecigallum (Prokaryotes > Bacteria > Clostridia > Sellimonas)
Genes are placed on KEGG's reference pathway by orthology. The organism may not use every step.
Only part of this genome's gene assignments is listed here.

[Reactions]
- N-Acetyl-L-glutamate => N-Acetyl-L-glutamate 5-phosphate. ATP + N-Acetyl-L-glutamate <=> ADP + N-Acetyl-L-glutamate 5-phosphate (R02649, EC 2.7.2.8). Catalysed by acetylglutamate kinase: argB (ACI3DM_10160).
- N-Acetyl-L-glutamate 5-phosphate => N-Acetyl-L-glutamate 5-semialdehyde. N-Acetyl-L-glutamate 5-semialdehyde + Orthophosphate + NADP+ <=> N-Acetyl-L-glutamate 5-phosphate + NADPH + H+ (R03443, EC 1.2.1.38). Catalysed by N-acetyl-gamma-glutamyl-phosphate reductase: argC (ACI3DM_10145).
- N-(L-Arginino)succinate => L-Arginine + Fumarate. N-(L-Arginino)succinate <=> Fumarate + L-Arginine (R01086, EC 4.3.2.1). Catalysed by argininosuccinate lyase: argH (ACI3DM_11345).
- L-Glutamine => Carbamoyl phosphate. 2 ATP + L-Glutamine + HCO3- + H2O <=> 2 ADP + Orthophosphate + L-Glutamate + Carbamoyl phosphate (R00575, EC 6.3.5.5). Catalysed by carbamoyl-phosphate synthase large subunit: carB (ACI3DM_13340).
- L-Arginine => L-Ornithine + Urea. L-Arginine + H2O <=> L-Ornithine + Urea (R00551, EC 3.5.3.1). Catalysed by arginase: ACI3DM_02680.
- L-Glutamate <=> Ammonia. L-Glutamate + NADP+ + H2O <=> 2-Oxoglutarate + Ammonia + NADPH + H+ (R00248, EC 1.4.1.4). Catalysed by glutamate dehydrogenase (NADP+): gdhA (ACI3DM_10355).
- L-Glutamine => Ammonia. L-Glutamine + H2O <=> L-Glutamate + Ammonia (R00256, EC 3.5.1.2, 6.3.5.5). Catalysed by glutaminase: glsA (ACI3DM_05955); carbamoyl-phosphate synthase large subunit: carB.

The pathway described above: Arginine biosynthesis - Sellimonas caecigallum
KEGG pathway scag00220
Class: Metabolism > Amino acid metabolism

[Modules complete in this genome]
- Ornithine biosynthesis, glutamate => ornithine (M00028)
